cytokinins degradation

Organism: Sorghum bicolor
Source: SorghumBicolorCyc table of 20230103 (computationally predicted pathway/genome database)

Reaction steps:
1. trans-zeatin riboside + H2O + FAD + H+ => adenosine + 3-methyl-4-trans-hydroxy-2-butenal + FADH2 (EC 1.5.99; RXN-4681)
   no enzyme is linked to this step in the database
2. cis-zeatin + H2O + FAD + H+ => 3-methyl-4-cis-hydroxy-2-butenal + adenine + FADH2 (EC 1.5.99; RXN-4662)
   no enzyme is linked to this step in the database
3. trans-zeatin + H2O + FAD + H+ => adenine + 3-methyl-4-trans-hydroxy-2-butenal + FADH2 (EC 1.5.99; RXN-4661)
   enzyme: trans-zeatin:FAD oxidoreductase, encoded by Sobic.003G036700, Sobic.004G093900, Sobic.004G094000
4. isopentenyl adenosine + H2O + FAD + H+ => adenosine + 3-methylbut-2-enal + FADH2 (EC 1.5.99; RXN-4641)
   no enzyme is linked to this step in the database
5. N6-dimethylallyladenine + FAD + H2O + H+ => 3-methylbut-2-enal + adenine + FADH2 (EC 1.5.99; RXN-4621)
   enzyme: isopentenyladenine:FAD oxidoreductase, encoded by Sobic.003G036700, Sobic.004G093900, Sobic.004G094000, Sobic.006G151500

Genes (4): Sobic.003G036700, Sobic.004G093900, Sobic.004G094000, Sobic.006G151500

Identifier: PWY-2841
Synonyms: Cytokinins oxidation
Pathway class: Cytokinin Degradation; Metabolic Clusters
Evidence in the reference record: author statement, experimental
References: PMID 11154345, 12721786

Summary (from the reference record of this pathway):
Cytokinins, which are N6-substituted purine derivatives, are a class of plant hormones that plays important physiological roles in plants, from promotion of cell division, to release of lateral buds from apical dominance or delay of senescence. Cytokinin homeostasis is regulated by the rate of biosynthesis, import, conjugation (mainly in the form of glycosides) and degradation. Cytokinins are irreversibly degraded by cytokinin oxidases which catalyse cleavage of the N6-isopentenyl-side chain resulting in formation of adenine-type compounds. Cytokinins isopentenyladenine, zeatins and their ribosides are cleaved in a single enzymatic step by oxidative side chain cleavage. This activity has been recorded in many plants and is thought to plant a key role in controlling cytokinin levels in plants.
